Organism: Chitinophaga caeni. Proteins placed by automatic annotation (unreviewed entries).

Member: glycine hydroxymethyltransferase (EC 2.1.2.1). Genes: glyA (COR50_01855, A0A291QPZ4)
  (6R)-5,10-methylene-5,6,7,8-tetrahydrofolate + glycine + H2O = (6S)-5,6,7,8-tetrahydrofolate + L-serine [RHEA:15481]
Member: methylenetetrahydrofolate reductase (NADH) (EC 1.5.1.54); methylenetetrahydrofolate reductase [NAD(P)H] (EC 1.5.1.20). Genes: metF (COR50_05760, A0A291QS20)
  (6S)-5-methyl-5,6,7,8-tetrahydrofolate + NAD(+) = (6R)-5,10-methylene-5,6,7,8-tetrahydrofolate + NADH + H(+) [RHEA:19821]
Member: methylenetetrahydrofolate dehydrogenase (NADP(+)) (EC 1.5.1.5); methenyltetrahydrofolate cyclohydrolase (EC 3.5.4.9). Genes: folD (COR50_09105, A0A291QTP8)
  (6R)-5,10-methylene-5,6,7,8-tetrahydrofolate + NADP(+) = (6R)-5,10-methenyltetrahydrofolate + NADPH [RHEA:22812]
  (6R)-5,10-methenyltetrahydrofolate + H2O = (6R)-10-formyltetrahydrofolate + H(+) [RHEA:23700]

Pathway: tetrahydrofolate interconversion (one-carbon metabolism) in Chitinophaga caeni.
